Adenosylcobalamin biosynthesis in Chryseobacterium defluvii

Class: Cofactor biosynthesis. Proteins placed by automatic annotation (unreviewed entries).

Sub-pathway: adenosylcobalamin from cob(II)yrinate a,c-diamide
Step 2 of 7: corrinoid adenosyltransferase (EC 2.5.1.17). Genes: BCF58_0608 (A0A495SM63)
  2 cob(II)yrinate a,c diamide + reduced [electron-transfer flavoprotein] + 2 ATP = 2 adenosylcob(III)yrinate a,c-diamide + 2 triphosphate + oxidized [electron-transfer flavoprotein] + 3 H(+) [RHEA:11528]
  2 cob(II)alamin + reduced [electron-transfer flavoprotein] + 2 ATP = 2 adenosylcob(III)alamin + 2 triphosphate + oxidized [electron-transfer flavoprotein] + 3 H(+) [RHEA:28671]
Step 2 of 7: corrinoid adenosyltransferase (EC 2.5.1.17). Genes: HNP38_001416 (A0A840KEI2)
  2 cob(II)alamin + reduced [electron-transfer flavoprotein] + 2 ATP = 2 adenosylcob(III)alamin + 2 triphosphate + oxidized [electron-transfer flavoprotein] + 3 H(+) [RHEA:28671]
  2 cob(II)yrinate a,c diamide + reduced [electron-transfer flavoprotein] + 2 ATP = 2 adenosylcob(III)yrinate a,c-diamide + 2 triphosphate + oxidized [electron-transfer flavoprotein] + 3 H(+) [RHEA:11528]
